CDP-diacylglycerol biosynthesis in Priestia megaterium NBRC 15308 = ATCC 14581

Class: Phospholipid metabolism. Proteins placed by automatic annotation (unreviewed entries).

Sub-pathway: CDP-diacylglycerol from sn-glycerol 3-phosphate
Step 3 of 3: phosphatidate cytidylyltransferase (EC 2.7.7.41). Genes: BG04_1077 (A0A0B6ARG2)
  a 1,2-diacyl-sn-glycero-3-phosphate + CTP + H(+) = a CDP-1,2-diacyl-sn-glycerol + diphosphate [RHEA:16229]
